Tyrosine metabolism - Baekduia sp. Peel2402
KEGG pathway baek00350
Organism: Baekduia sp. Peel2402
Derived from the reference map by orthology, which does not show that the pathway is active here.
Only part of this genome's gene assignments is listed here.
Class: Metabolism > Amino acid metabolism

Reactions
* L-Tyrosine <=> 3-(4-Hydroxyphenyl)pyruvate. L-Tyrosine + 2-Oxoglutarate <=> 3-(4-Hydroxyphenyl)pyruvate + L-Glutamate (R00734, EC 2.6.1.9). Catalysed by histidinol-phosphate aminotransferase: hisC (ACT01A_04745).
